Target: RBCK1
Organism: Homo sapiens
Evidence: text mining, prediction, high-throughput screens or automatic expansion of pathway diagrams; not curated as such by hand
Identifier: Q9BYM8
Protein name: RanBP-type and C3HC4-type zinc finger-containing protein 1

Text-mined or predicted regulation:
1. Transcription factors without a cited paper, each regulates transcription of RBCK1: CEBPA, CTCF, E2F1, EGR1, ESR1, ETS1, HNF4A, STAT1, TFAP2C [PAZAR, DoRothEA confidence D]; CUX1, KLF6, SNAI2 [HOCOMOCO, ReMap, DoRothEA confidence C]; EP300, JUN, JUND, SREBF1, SREBF2 [ENCODE-proximal]; ETV1, ETV4, GFI1B, HBP1, HHEX, IRF1, IRF2, NFE2L2, NR1H2, PKNOX1, SOX6, STAT2, THAP1, ZEB2, ZNF175, ZNF318, ZNF384, ZNF584, ZNF644 [ReMap, DoRothEA confidence D]; USF2 [ARACNe-GTEx, ReMap, DoRothEA confidence C]